# Solute transport > primary active transport > V-type ATPase complex > membrane V0 subcomplex > subunit c

Organism: Marchantia polymorpha
Source: MapMan bin assignment (MapMan store resource 538)

Genes assigned to this bin (5):
- mapoly0010s0136
- mapoly0058s0061
- mapoly0023s0165
- mapoly0016s0012
- mapoly0008s0098

Identifier: 24.1.1.1.2
Parent bin: Solute transport > primary active transport > V-type ATPase complex > membrane V0 subcomplex
